MapMan bin: RNA processing > RNA surveillance > exosome complex > EXO9 core complex > component RRP46
Species: Arabidopsis thaliana
Database: MapMan bin assignment (PLAZA 5.0)
Identifier: 16.4.1.1.6
Parent bin: RNA processing > RNA surveillance > exosome complex > EXO9 core complex

Genes assigned to this bin (1):
- AT3G46210 (Ribosomal protein S5 domain 2-like superfamily protein)
